biotin biosynthesis from 7-keto-8-aminopelargonate

Organism: Streptococcus pneumoniae D39
Source: SPNE373153Cyc 17.0 (computationally predicted pathway/genome database)

Reaction steps:
1. S-adenosyl-L-methionine + 7-keto-8-aminopelargonate => S-adenosyl-4-methylthio-2-oxobutanoate + 7,8-diaminopelargonate (EC 2.6.1.62; DAPASYN-RXN)
   no enzyme is linked to this step in the database
2. CO2 + 7,8-diaminopelargonate + ATP => 3 H+ + dethiobiotin + phosphate + ADP (EC 6.3.3.3; DETHIOBIOTIN-SYN-RXN)
   no enzyme is linked to this step in the database
3. a sulfurated [sulfur carrier] + dethiobiotin + 2 S-adenosyl-L-methionine => an unsulfurated [sulfur carrier] + biotin + 2 5'-deoxyadenosine + 2 L-methionine + H+ (EC 2.8.1.6; 2.8.1.6-RXN)
   enzyme: biotin synthase, encoded by SPD_0684; located in cytoplasm

Genes (1): SPD_0684

Identifier: PWY0-1507
Pathway class: Biotin Biosynthesis
Evidence: computational
